L-tryptophan biosynthesis in Pararobbsia silviterrae

Class: Amino-acid biosynthesis. Proteins placed by automatic annotation (unreviewed entries).

Sub-pathway: L-tryptophan from chorismate
Step 1 of 5: anthranilate synthase (EC 4.1.3.27). Genes: trpE (D7S86_25970, A0A494X850)
  chorismate + L-glutamine = anthranilate + pyruvate + L-glutamate + H(+) [RHEA:21732]
Step 2 of 5: anthranilate phosphoribosyltransferase (EC 2.4.2.18). Genes: trpD (D7S86_25960, A0A494X5X1)
  N-(5-phospho-beta-D-ribosyl)anthranilate + diphosphate = 5-phospho-alpha-D-ribose 1-diphosphate + anthranilate [RHEA:11768]
Step 3 of 5: phosphoribosylanthranilate isomerase (EC 5.3.1.24). Genes: trpF (D7S86_05895, A0A494Y431)
  N-(5-phospho-beta-D-ribosyl)anthranilate = 1-(2-carboxyphenylamino)-1-deoxy-D-ribulose 5-phosphate [RHEA:21540]
Step 4 of 5: indole-3-glycerol-phosphate synthase (EC 4.1.1.48). Genes: trpC (D7S86_25955, A0A494XCB4)
  1-(2-carboxyphenylamino)-1-deoxy-D-ribulose 5-phosphate + H(+) = (1S,2R)-1-C-(indol-3-yl)glycerol 3-phosphate + CO2 + H2O [RHEA:23476]
Step 5 of 5: tryptophan synthase (EC 4.2.1.20). Genes: trpA (D7S86_05910, A0A494Y495), trpB (D7S86_05900, A0A494YB45)
  (1S,2R)-1-C-(indol-3-yl)glycerol 3-phosphate + L-serine = D-glyceraldehyde 3-phosphate + L-tryptophan + H2O [RHEA:10532]
